Protein lipoylation via exogenous pathway in Thermoanaerobacter thermocopriae

Class: Protein modification. Proteins placed by automatic annotation (unreviewed entries).

Sub-pathway: protein N(6)-(lipoyl)lysine from lipoate
Step 1 of 2: lipoate--protein ligase (EC 6.3.1.20). Genes: Thit_0254 (D3T647)
  L-lysyl-[lipoyl-carrier protein] + (R)-lipoate + ATP = N(6)-[(R)-lipoyl]-L-lysyl-[lipoyl-carrier protein] + AMP + diphosphate + H(+) [RHEA:49288]
